Organism: Glutamicibacter uratoxydans. Proteins placed by automatic annotation (unreviewed entries).

Member: formate--tetrahydrofolate ligase (EC 6.3.4.3). Genes: fhs (AUR04nite_06330, A0A4Y4DRH4)
  (6S)-5,6,7,8-tetrahydrofolate + formate + ATP = (6R)-10-formyltetrahydrofolate + ADP + phosphate [RHEA:20221]
Member: methylenetetrahydrofolate dehydrogenase (NADP(+)) (EC 1.5.1.5); methenyltetrahydrofolate cyclohydrolase (EC 3.5.4.9). Genes: folD_1 (AUR04nite_09690, A0A4Y4DLE2), folD_2 (AUR04nite_17030, A0A4Y4DUS8)
  (6R)-5,10-methylene-5,6,7,8-tetrahydrofolate + NADP(+) = (6R)-5,10-methenyltetrahydrofolate + NADPH [RHEA:22812]
  (6R)-5,10-methenyltetrahydrofolate + H2O = (6R)-10-formyltetrahydrofolate + H(+) [RHEA:23700]

Pathway: tetrahydrofolate interconversion (one-carbon metabolism) in Glutamicibacter uratoxydans.
